Prephenate biosynthesis in Mycolicibacterium parafortuitum

Class: Metabolic intermediate biosynthesis. Proteins placed by automatic annotation (unreviewed entries).

Sub-pathway: prephenate from chorismate
Step 1 of 1: chorismate mutase (EC 5.4.99.5). Genes: MPP7335_05806 (A0A375YSF8)
  chorismate = prephenate [RHEA:13897]
